# A6IWJ5
Organism: Rattus norvegicus (translated from human by orthology)
Evidence: text mining, prediction, high-throughput screens or automatic expansion of pathway diagrams; not curated as such by hand
Identifier: A6IWJ5

Text-mined or predicted regulation:
1. A0A8J8XG14 induces transcription of A6IWJ5 [ExTRI; PMID 20847044]
2. Transcription factors without a cited paper, each regulates transcription of A6IWJ5: A0A8I5ZMQ8, E2f4, Esr1, Ets1, Fos, Hnf4a, Mitf, Tfap2c [PAZAR, DoRothEA confidence D]; A0A8I5ZPH2, A6JMJ5, Mxi1, Zfx [ReMap, DoRothEA confidence D]; A6JL60 [ENCODE-proximal]